One subsystem of EMBL GEMs Caenispirillum salinarum AK4, a genome-scale metabolic model of Caenispirillum salinarum AK4: 104 reactions and 88 genes.
The model file names no subsystems; reactions are grouped by the subsystem or pathway that their identifiers have in BiGG, VMH, KEGG or MetaCyc, so a group may be only a fragment of its pathway.

1. 2-dehydro-D-gluconate reductase (NADH)
   H+ + NADH + 2-Dehydro-D-gluconate -> D-Gluconate + NAD+  (cytosol)
   Genes: WP_009539969.1

2. 5-dehydro-D-gluconate reductase, EC 1.1.1.69
   5-Dehydro-D-gluconate + H+ + NADPH <-> D-Gluconate + NADP+  (cytosol)
   Genes: WP_009540149.1

3. 2-dehydro-D-gluconate reductase (NADPH), EC 1.1.1.215
   H+ + NADPH + 2-Dehydro-D-gluconate -> D-Gluconate + NADP+  (cytosol)
   Genes: WP_009539969.1

4. Arabinose-5-phosphate isomerase, EC 5.3.1.13
   D-Ribulose 5-phosphate <-> D-Arabinose 5-phosphate  (cytosol)
   Genes: WP_009539250.1

5. N-acetylmuramate 6-phosphate hydrolase, EC 4.2.1.126
   N-acetylmuramate 6-phosphate + H2O -> N-Acetyl-D-glucosamine 6-phosphate + D-Lactate  (cytosol)

6. N-acetylglucosamine-6-phosphate deacetylase, EC 3.5.1.25
   N-Acetyl-D-glucosamine 6-phosphate + H2O -> Acetate + D-Glucosamine 6-phosphate  (cytosol)
   Genes: WP_009540378.1

7. N-acetylmannosamine 6-phosphate epimerase, EC 5.1.3.9
   N-Acetyl-D-mannosamine 6-phosphate <-> N-Acetyl-D-glucosamine 6-phosphate  (cytosol)

8. Alcohol dehydrogenase (methanol), EC 1.1.1.244
   Methanol + NAD+ <-> Formaldehyde + H+ + NADH  (cytosol)
   Genes: WP_009539755.1 or WP_009539914.1

9. Alcohol dehydrogenase (glycerol), EC 1.1.1.72
   D-Glyceraldehyde + H+ + NADH <-> Glycerol + NAD+  (cytosol)
   Genes: WP_009540662.1 or WP_009541711.1

10. Glycerol kinase, EC 2.7.1.30
   ATP + Glycerol -> ADP + Glycerol 3-phosphate + H+  (cytosol)
   Genes: WP_009538776.1

11. Glycerol-3-phosphate dehydrogenase (NADP), EC 1.1.1.94
   Glycerol 3-phosphate + NADP+ <-> Dihydroxyacetone phosphate + H+ + NADPH  (cytosol)
   Genes: WP_009542550.1

12. Tagatose-bisphosphate aldolase, EC 4.1.2.40
   D-Tagatose 1,6-biphosphate <-> Dihydroxyacetone phosphate + Glyceraldehyde 3-phosphate  (cytosol)

13. 2-dehydro-3-deoxy-6-phosphogalactonate aldolase, EC 4.1.2.55
   2-Dehydro-3-deoxy-D-galactonate 6-phosphate <-> Glyceraldehyde 3-phosphate + Pyruvate  (cytosol)
   Genes: WP_009541455.1

14. Methylisocitrate lyase, EC 4.1.3.30
   Methylisocitrate <-> Pyruvate + Succinate  (cytosol)

15. 3-oxoacid CoA-transferase (Succinyl-CoA: 3-methylbutanoate)
   Succinyl-CoA + 3-Methylbutanoic acid <-> Succinate + Isovaleryl-CoA  (cytosol)

16. 4-methyl-2-oxopentaoate dehydrogenase (ferredoxin)
   4-Methyl-2-oxopentanoate + CoA + Ferredoxin (oxidized form 4:2) <-> CO2 + H+ + Isovaleryl-CoA + Ferredoxin (reduced form 4:2)  (cytosol)

17. Pyruvate synthase
   2-Oxobutanoate + CoA + Ferredoxin (oxidized form 4:2) <-> CO2 + H+ + Propanoyl-CoA + Ferredoxin (reduced form 4:2)  (cytosol)

18. 3-methyl-2-oxopentanoate dehydrogenase (ferredoxin)
   (S)-3-Methyl-2-oxopentanoate + CoA + Ferredoxin (oxidized form 4:2) <-> CO2 + H+ + 2-Methylbutanoyl-CoA + Ferredoxin (reduced form 4:2)  (cytosol)

19. 2-methylcitrate synthase, EC 2.3.3.5
   H2O + Oxaloacetate + Propanoyl-CoA -> 2-Methylcitrate + CoA + H+  (cytosol)

20. 2-methylcitrate dehydratase, EC 4.2.1.79
   2-Methylcitrate -> Cis-2-Methylaconitate + H2O  (cytosol)

21. 2-methylisocitrate dehydratase, EC 4.2.1.99
   Cis-2-Methylaconitate + H2O <-> Methylisocitrate  (cytosol)
   Genes: WP_009540477.1

22. Propanoyl-CoA: succinate CoA-transferase, EC 2.8.3.1
   Propanoyl-CoA + Succinate -> Propionate (n-C3:0) + Succinyl-CoA  (cytosol)
   Genes: WP_009539831.1

23. Acetate-CoA ligase (ADP-forming), EC 6.2.1.13
   ATP + CoA + Propionate (n-C3:0) -> ADP + Phosphate + Propanoyl-CoA  (cytosol)
   Genes: WP_009542544.1

24. Methylmalonyl-CoA mutase
   Succinyl-CoA -> (S)-Methylmalonyl-CoA  (cytosol)
   Genes: WP_009542456.1

25. Methylmalonyl-CoA decarboxylase, EC 4.1.1.9
   H+ + (S)-Methylmalonyl-CoA -> CO2 + Propanoyl-CoA  (cytosol)

26. Methylmalonyl-CoA epimerase, EC 5.1.99.1
   (R)-Methylmalonyl-CoA <-> (S)-Methylmalonyl-CoA  (cytosol)
   Genes: WP_009540283.1 or WP_009541759.1

27. Methylmalonyl-CoA mutase, EC 5.4.99.2
   Succinyl-CoA -> (R)-Methylmalonyl-CoA  (cytosol)
   Genes: WP_009542456.1 or (WP_009541070.1 and WP_043645403.1)

28. Glycerol-3-phosphatase, EC 3.1.3.21
   Glycerol 3-phosphate + H2O -> Glycerol + Phosphate  (cytosol)
   Genes: WP_009538725.1

29. Alcohol dehydrogenase (butanol), EC 1.1.1, 1.1.1.-
   NAD+ + Butanol <-> Butanal + H+ + NADH  (cytosol)
   Genes: WP_009539755.1 or WP_009540662.1

30. Aldehyde dehydrogenase (butanal, NAD)
   Butanal + H2O + NAD+ -> Butyrate (n-C4:0) + 2 H+ + NADH  (cytosol)
   Genes: WP_009540090.1

31. Aldehyde dehydrogenase (phenylacetaldehyde, NAD), EC 1.2.1.5
   H2O + NAD+ + Phenylacetaldehyde <-> 2 H+ + NADH + Phenylacetic acid  (cytosol)
   Genes: WP_009541690.1

32. Phenylacetate-CoA ligase, EC 6.2.1.30
   ATP + CoA + Phenylacetic acid -> AMP + Phenylacetyl-CoA + Diphosphate  (cytosol)
   Genes: WP_009540164.1 or WP_009540485.1

33. Ring 1,2-phenylacetyl-CoA epoxidase (NADPH)
   H+ + NADPH + O2 + Phenylacetyl-CoA -> H2O + NADP+ + Ring 1,2-epoxyphenylacetyl-CoA  (cytosol)

34. Ring 1,2-epoxyphenylacetyl-CoA isomerase (oxepin-CoA forming)
   Ring 1,2-epoxyphenylacetyl-CoA <-> 2-oxepin-2(3H)-ylideneacetyl-CoA  (cytosol)
   Genes: WP_009540160.1

35. Oxepin-CoA hydrolase/ 3-oxo-5,6-dehydrosuberyl-CoA semialdehyde dehydrogenase (NADP+)
   2-oxepin-2(3H)-ylideneacetyl-CoA + 2 H2O + NADP+ -> 3-oxo-5,6-dehydrosuberyl-CoA + 2 H+ + NADPH  (cytosol)
   Genes: WP_009539385.1

36. 3-oxo-5,6-dehydrosuberyl-CoA thiolase, EC 2.3.1.223
   3-oxo-5,6-dehydrosuberyl-CoA + CoA -> 2,3-dehydroadipyl-CoA + Acetyl-CoA  (cytosol)
   Genes: WP_009540160.1 and WP_009540163.1

37. 2,3-dehydroadipyl-CoA hydratase, EC 4.2.1.17
   2,3-dehydroadipyl-CoA + H2O <-> (3S)-3-Hydroxyadipyl-CoA  (cytosol)
   Genes: WP_009538532.1 or WP_009541961.1

38. 3-hydroxyadipyl-CoA dehydrogenase (NAD+), EC 1.1.1.35
   (3S)-3-Hydroxyadipyl-CoA + NAD+ <-> H+ + NADH + 3-Oxoadipyl-CoA  (cytosol)

39. Acetyl-CoA:acetoacetyl-CoA transferase, EC 2.8.3.8
   Acetoacetate + Acetyl-CoA -> Acetoacetyl-CoA + Acetate  (cytosol)

40. Aldehyde dehydrogenase (propanal, NADP)
   H2O + NADP+ + Propanal -> 2 H+ + NADPH + Propionate (n-C3:0)  (cytosol)
   Genes: WP_009541513.1

41. Allantoate amidohydrolase, EC 3.5.3.9
   Allantoate + 2 H+ + 2 H2O -> CO2 + 2 Ammonium + (-)-Ureidoglycolate  (cytosol)
   Genes: WP_009541190.1

42. N-acetyl-D-mannosamine kinase, EC 2.7.1.60
   N-Acetyl-D-mannosamine + ATP -> N-Acetyl-D-mannosamine 6-phosphate + ADP + H+  (cytosol)
   Genes: WP_009539185.1

43. L-fucose isomerase, EC 5.3.1.3
   D Arabinose <-> D-Ribulose  (cytosol)
   Genes: WP_009542529.1

44. 3,5-cyclic-nucleotide phosphodiesterase
   H2O + Cyclic diguanosine monophosphate -> H+ + 5-Phosphoguanylyl(3->5)guanosine  (cytosol)
   Genes: WP_009538709.1 or WP_009538996.1 or WP_009539015.1 or WP_009539035.1 or WP_009540024.1 or WP_009541281.1 or WP_009541978.1 or WP_009542770.1 or WP_083875928.1

45. Cytidine hydrolase, EC 3.2.2.8
   Cytidine + H2O -> Cytosine + D-Ribose  (cytosol)

46. Ribokinase, EC 2.7.1.15
   ATP + D-Ribose -> ADP + H+ + Alpha-D-Ribose 5-phosphate  (cytosol)
   Genes: WP_009539239.1 or WP_009541462.1 or WP_009541811.1

47. Phosphopentomutase, EC 5.4.2, 5.4.2.2, 5.4.2.7
   Alpha-D-Ribose 1-phosphate <-> Alpha-D-Ribose 5-phosphate  (cytosol)
   Genes: WP_009540637.1 or WP_009542293.1

48. 2-dehydro-3-deoxygluconokinase, EC 2.7.1.45
   2-Dehydro-3-deoxy-D-gluconate + ATP -> 2-Dehydro-3-deoxy-D-gluconate 6-phosphate + ADP + H+  (cytosol)
   Genes: WP_009541462.1

49. D(-)-tartrate dehydratase, EC 4.2.1.81
   D-tartrate -> H2O + Oxaloacetate  (cytosol)
   Genes: WP_009542235.1

50. Formyl-CoA Transferase, EC 2.8.3.16
   Formyl-CoA + Oxalate <-> Formate + Oxalyl-CoA  (cytosol)
   Genes: WP_009542246.1

51. Glycerol-2-phosphate phosphatase, EC 3.1.3.19
   Glycerol 2-phosphate + H2O -> Glycerol + Phosphate  (cytosol)
   Genes: WP_009539911.1

52. Galactonate dehydratase, EC 4.2.1.6
   D-Galactonate -> 2-Dehydro-3-deoxy-D-galactonate + H2O  (cytosol)
   Genes: WP_009541455.1 or WP_009541457.1

53. 2-dehydro-3-deoxygalactonokinase, EC 2.7.1.58
   2-Dehydro-3-deoxy-D-galactonate + ATP -> 2-Dehydro-3-deoxy-D-galactonate 6-phosphate + ADP + H+  (cytosol)
   Genes: WP_009539960.1

54. Galactitol-1-phosphate dehydrogenase, EC 1.1.1.251, 1.1.1.
   Galactitol 1-phosphate + NAD+ <-> H+ + NADH + D-Tagatose 6-phosphate  (cytosol)

55. Phosphofructokinase, EC 2.7.1.56
   ATP + D-Tagatose 6-phosphate -> ADP + H+ + D-Tagatose 1,6-biphosphate  (cytosol)
   Genes: WP_009542756.1

56. Hydroxypyruvate isomerase, EC 5.3.1.22
   Hydroxypyruvate <-> 2-Hydroxy-3-oxopropanoate  (cytosol)
   Genes: WP_009542044.1

57. Tartronate semialdehyde reductase, EC 1.1.1.60
   2-Hydroxy-3-oxopropanoate + H+ + NADH <-> (R)-Glycerate + NAD+  (cytosol)
   Genes: WP_009541794.1

58. Hydroxypyruvate reductase (NADH), EC 1.1.1.81
   H+ + Hydroxypyruvate + NADH -> (R)-Glycerate + NAD+  (cytosol)
   Genes: WP_009539111.1 or WP_009539166.1 or WP_009539969.1

59. Hydroxypyruvate reductase (NADPH), EC 1.1.1.81
   H+ + Hydroxypyruvate + NADPH -> (R)-Glycerate + NADP+  (cytosol)
   Genes: WP_009539111.1 or WP_009539969.1

60. Lactaldehyde dehydrogenase, EC 1.2.1.22
   H2O + L-Lactaldehyde + NAD+ -> 2 H+ + L-Lactate + NADH  (cytosol)
   Genes: WP_009540090.1 or WP_009541513.1

61. Lacaldehyde reductase (S-propane-1,2-diol forming), EC 1.1.1.77
   H+ + L-Lactaldehyde + NADH <-> (S)-Propane-1,2-diol + NAD+  (cytosol)
   Genes: WP_009540662.1

62. Malate decarboxylating oxidoreductase (decarboxylating), EC 1.1.1.83
   D-Malate + NAD+ -> CO2 + NADH + Pyruvate  (cytosol)
   Genes: WP_009541004.1

63. 2-Oxobutanoate formate lyase, EC 2.3.1.54
   2-Oxobutanoate + CoA -> Formate + Propanoyl-CoA  (cytosol)
   Genes: WP_009540957.1 or (WP_009540956.1 and WP_009540957.1)

64. Phosphoglycolate phosphatase, EC 3.1.3.18
   2-Phosphoglycolate + H2O -> Glycolate + Phosphate  (cytosol)
   Genes: WP_009538699.1 or WP_009539500.1

65. Glycolate oxidase
   Glycolate + Ubiquinone-8 -> Glyoxylate + Ubiquinol-8  (cytosol)
   Genes: WP_009540970.1 or (WP_009542736.1 and WP_009542737.1) or (WP_009542736.1 and WP_009542737.1 and WP_009542738.1)

66. Glycolate oxidase
   Glycolate + Menaquinone 8 -> Glyoxylate + Menaquinol 8  (cytosol)
   Genes: WP_009540970.1 or (WP_009542736.1 and WP_009542737.1) or (WP_009542736.1 and WP_009542737.1 and WP_009542738.1)

67. Glycolate oxidase
   2-Demethylmenaquinone 8 + Glycolate -> 2-Demethylmenaquinol 8 + Glyoxylate  (cytosol)
   Genes: WP_009540970.1 or (WP_009542736.1 and WP_009542737.1) or (WP_009542736.1 and WP_009542737.1 and WP_009542738.1)

68. Phosphoglucomutase, EC 5.4.2.5
   D-Glucose 1-phosphate <-> D-Glucose 6-phosphate  (cytosol)
   Genes: WP_009539500.1 or WP_009542293.1

69. Alpha,alpha-trehalose-phosphate synthase (UDP-forming), EC 2.4.1.15
   D-Glucose 6-phosphate + UDPglucose -> H+ + Alpha,alpha'-Trehalose 6-phosphate + UDP  (cytosol)
   Genes: WP_009540621.1

70. Trehalose-6-phosphate hydrolase, EC 3.2.1.93
   H2O + Alpha,alpha'-Trehalose 6-phosphate -> D-Glucose 6-phosphate + D-Glucose  (cytosol)
   Genes: WP_009541642.1

71. Trehalose-phosphatase, EC 3.1.3.12
   H2O + Alpha,alpha'-Trehalose 6-phosphate -> Phosphate + Trehalose  (cytosol)
   Genes: WP_009540621.1 or WP_083875784.1

72. Maltose trehalose isomerase, EC 5.4.99.16
   Trehalose <-> Maltose  (cytosol)
   Genes: WP_009541643.1

73. Amylomaltase (maltotriose), EC 2.4.1.25
   Maltose + Maltotriose -> D-Glucose + Maltotetraose  (cytosol)
   Genes: WP_009538491.1

74. Amylomaltase (maltotetraose), EC 2.4.1.25
   Maltose + Maltotetraose -> D-Glucose + Maltopentaose  (cytosol)
   Genes: WP_009538491.1

75. Amylomaltase (maltopentaose), EC 2.4.1.25
   Maltose + Maltopentaose -> D-Glucose + Maltohexaose  (cytosol)
   Genes: WP_009538491.1

76. Amylomaltase (maltohexaose), EC 2.4.1.25
   Maltose + Maltohexaose -> D-Glucose + Maltoheptaose  (cytosol)
   Genes: WP_009538491.1

77. Maltodextrin glucosidase (maltoheptaose), EC 3.2.1.20
   H2O + Maltoheptaose -> D-Glucose + Maltohexaose  (cytosol)
   Genes: WP_009539072.1

78. Maltodextrin glucosidase (maltohexaose), EC 3.2.1.20
   H2O + Maltohexaose -> D-Glucose + Maltopentaose  (cytosol)
   Genes: WP_009539072.1

79. Maltodextrin glucosidase (maltopentaose), EC 3.2.1.74
   H2O + Maltopentaose -> D-Glucose + Maltotetraose  (cytosol)
   Genes: WP_009539072.1

80. Maltodextrin glucosidase (maltotetraose)
   H2O + Maltotetraose -> D-Glucose + Maltotriose  (cytosol)
   Genes: WP_009539072.1 or WP_009541641.1

81. Maltodextrin glucosidase (maltotriose), EC 3.2.1.20
   H2O + Maltotriose -> D-Glucose + Maltose  (cytosol)
   Genes: WP_009539072.1 or WP_009541641.1

82. Maltooligosyltrehalose synthase (maltotetraose)
   Maltotetraose -> Maltosyltrehalose  (cytosol)
   Genes: WP_009541647.1

83. Maltooligosyltrehalose trehalohydrolase (maltosyltrehalose)
   H2O + Maltosyltrehalose -> Maltose + Trehalose  (cytosol)
   Genes: WP_009541646.1

84. Maltooligosyltrehalose synthase (maltopentaose)
   Maltopentaose -> Maltotriosyltrehalose  (cytosol)
   Genes: WP_009541647.1

85. Maltooligosyltrehalose trehalohydrolase (maltotriosyltrehalose)
   H2O + Maltotriosyltrehalose -> Maltotriose + Trehalose  (cytosol)
   Genes: WP_009541646.1

86. Maltooligosyltrehalose synthase (maltohexaose)
   Maltohexaose -> Maltotetraosyltrehalose  (cytosol)
   Genes: WP_009541647.1

87. Maltooligosyltrehalose trehalohydrolase (maltotetraosyltrehalose)
   H2O + Maltotetraosyltrehalose -> Maltotetraose + Trehalose  (cytosol)
   Genes: WP_009541646.1

88. Maltooligosyltrehalose synthase (maltoheptaose)
   Maltoheptaose -> Maltopentaosyltrehalose  (cytosol)
   Genes: WP_009541647.1

89. Maltooligosyltrehalose trehalohydrolase (maltopentaosyltrehalose)
   H2O + Maltopentaosyltrehalose -> Maltopentaose + Trehalose  (cytosol)
   Genes: WP_009541646.1

90. Phosphomannomutase, EC 5.4.2.8
   D-Mannose 1-phosphate <-> D-Mannose 6-phosphate  (cytosol)
   Genes: WP_009542293.1

91. Mannose 6-phosphate phosphatase
   H2O + D-Mannose 6-phosphate -> D-Mannose + Phosphate  (cytosol)
   Genes: WP_009539546.1

92. Hexokinase (D-mannose:ATP), EC 2.7.1.7
   ATP + D-Mannose -> ADP + H+ + D-Mannose 6-phosphate  (cytosol)

93. Phosphopentomutase 2 (deoxyribose), EC 5.4.2.7
   2-Deoxy-D-ribose 1-phosphate <-> 2-Deoxy-D-ribose 5-phosphate  (cytosol)

94. Deoxyribose-phosphate aldolase, EC 4.1.2.4
   2-Deoxy-D-ribose 5-phosphate -> Acetaldehyde + Glyceraldehyde 3-phosphate  (cytosol)

95. Aldehyde dehydrogenase (acetaldehyde, NAD), EC 1.2.1.5
   Acetaldehyde + H2O + NAD+ -> Acetate + 2 H+ + NADH  (cytosol)
   Genes: WP_009538868.1 or WP_009540090.1 or WP_009540156.1 or WP_009541513.1 or WP_009541780.1

96. Aldehyde dehydrogenase (acetaldehyde, NADP), EC 1.2.1.5
   Acetaldehyde + H2O + NADP+ -> Acetate + 2 H+ + NADPH  (cytosol)
   Genes: WP_009541513.1

97. Sucrose hydrolyzing enzyme, EC 3.2.1.48
   H2O + Sucrose -> D-Fructose + D-Glucose  (cytosol)
   Genes: WP_009539072.1

98. Hexokinase (D-fructose:ATP), EC 2.7.1.4
   ATP + D-Fructose -> ADP + D-Fructose 6-phosphate + H+  (cytosol)
   Genes: WP_009541084.1

99. Taurine dioxygenase, EC 1.14.11.17
   2-Oxoglutarate + O2 + Taurine -> Aminoacetaldehyde + CO2 + H+ + Sulfite + Succinate  (cytosol)

100. UDPglucose 4-epimerase, EC 5.1.3.2
   UDPglucose <-> UDPgalactose  (cytosol)
   Genes: WP_009541172.1 or WP_009541837.1 or WP_009541838.1 or WP_009542965.1

101. Gamma-glutamyl-gamma aminobutyric acid dehydrogenase, EC 1.2.1.-
   Gamma-glutamyl-gamma-butyraldehyde + H2O + NADP+ <-> Gamma-glutamyl-gamma aminobutyric acid + 2 H+ + NADPH  (cytosol)

102. Gamma-glutamyl-gamma-aminobutyric acid hydrolase, EC 3.5.1.94
   Gamma-glutamyl-gamma aminobutyric acid + H2O -> 4-Aminobutanoate + L-Glutamate  (cytosol)
   Genes: WP_009542196.1 or WP_043643593.1

103. Gamma glutamyl putrescine synthase, EC 6.3.1.11
   ATP + L-Glutamate + Putrescine -> ADP + Gamma-glutamyl-putrescine + H+ + Phosphate  (cytosol)
   Genes: WP_009538842.1

104. Gamma glutamyl putrescine oxidase
   Gamma-glutamyl-putrescine + H2O + O2 -> Gamma-glutamyl-gamma-butyraldehyde + Hydrogen peroxide + Ammonium  (cytosol)
   Genes: WP_009538966.1

Subsystem: Alternate Carbon Metabolism